Exopolysaccharide biosynthesis - Chlorobaculum limnaeum
KEGG pathway clz00543
Organism: Chlorobaculum limnaeum (Prokaryotes > Bacteria > Chlorobiota > Chlorobaculum)
Genes are placed on KEGG's reference pathway by orthology. The organism may not use every step.
Class: Metabolism > Glycan biosynthesis and metabolism

Extracellular polysaccharides or exopolysaccharides (EPS) are diverse macromolecules synthesized by microorganisms and secreted into the surrounding environment. Major parts of biofilms for bacterial communities are formed by exopolysaccharides, such as colonic acid, alginate, Psl polysaccharide, poly-N-acetyl-glucosamine and vibrio polysaccharide. Other examples of EPSs include amylovoran and stewartan in plant-pathogenic bacteria, as well as industrially used xanthan.

## Genes
* BIU88_00455: hypothetical protein [K03819; EC 2.3.1.-]
* BIU88_03525: serine O-acetyltransferase [K00640; EC 2.3.1.30]
* BIU88_08570: serine acetyltransferase [K00640; EC 2.3.1.30]
* BIU88_08605: serine acetyltransferase [K00640; EC 2.3.1.30]
